Multi-process regulation > SnRK1-kinase regulatory system > SnRK1 protein kinase complex > catalytic subunit alpha
Durio zibethinus, MapMan bin assignment (PLAZA 5.0)

Identifier: 27.3.1.1
Parent bin: Multi-process regulation > SnRK1-kinase regulatory system > SnRK1 protein kinase complex

Genes assigned to this bin (2):
- Duzib147G1368
- Duzib187G1255
